A KEGG organism pathway
Organism: Streptomyces lincolnensis (Prokaryotes > Bacteria > Actinomycetota > Streptomyces)
Genes are placed on KEGG's reference pathway by orthology. The organism may not use every step.

Reactions:
- Succinate + Quinone => Fumarate + Hydroquinone. Quinone + Succinate <=> Hydroquinone + Fumarate (R02164, EC 1.3.5.1). Catalysed by succinate dehydrogenase flavoprotein subunit: SLINC_5239, SLINC_5487, SLINC_7390; succinate dehydrogenase iron-sulfur subunit: SLINC_5238, SLINC_5486, SLINC_7391; succinate dehydrogenase cytochrome b subunit: SLINC_5241, SLINC_7388; succinate dehydrogenase membrane anchor subunit: SLINC_5240.
- Ubiquinone + NADH + H+ => Ubiquinol + NAD+. Ubiquinone + NADH + H+ + 4 H+ <=> Ubiquinol + NAD+ + 4 H+ (R11945, EC 7.1.1.2). Catalysed by NADH-quinone oxidoreductase subunit A: SLINC_4941, SLINC_4988, SLINC_7299; NADH-quinone oxidoreductase subunit B: SLINC_4942, SLINC_4989; NADH-quinone oxidoreductase subunit C: SLINC_4943, SLINC_4990; NADH-quinone oxidoreductase subunit D: SLINC_4770, SLINC_4944; NADH-quinone oxidoreductase subunit E: SLINC_4945; NADH-quinone oxidoreductase subunit F: SLINC_4946, SLINC_6982; NADH-quinone oxidoreductase subunit G: SLINC_4947; NADH-quinone oxidoreductase subunit H: SLINC_4948, SLINC_4991, SLINC_7301; NADH-quinone oxidoreductase subunit I: SLINC_4949, SLINC_4992; NADH-quinone oxidoreductase subunit J: SLINC_4950, SLINC_4993, SLINC_7302; NADH-quinone oxidoreductase subunit K: SLINC_4951, SLINC_4994; NADH-quinone oxidoreductase subunit L: SLINC_4952, SLINC_4995, SLINC_7304; NADH-quinone oxidoreductase subunit M: SLINC_4953, SLINC_4996, SLINC_7305; NADH-quinone oxidoreductase subunit N: SLINC_4954, SLINC_4997, SLINC_7306; NAD(P)H-quinone oxidoreductase subunit 4L: SLINC_7303.

Other genes on the map:
- SLINC_0181: putative NADH dehydrogenase II [K03885; EC 1.6.5.9]
- SLINC_0273: oxidoreductase [K03885; EC 1.6.5.9]
- SLINC_0438: oxidoreductase [K03885; EC 1.6.5.9]
- SLINC_3513: putative oxidoreductase [K03885; EC 1.6.5.9]
- SLINC_4019: NADH dehydrogenase [K03885; EC 1.6.5.9]
- SLINC_4909: FAD-dependent pyridine nucleotide-disulfide oxidoreductase [K03885; EC 1.6.5.9]
- SLINC_6808: FAD-dependent pyridine nucleotide-disulfide oxidoreductase [K03885; EC 1.6.5.9]
- SLINC_6914: dehydrogenase [K03885; EC 1.6.5.9]
- SLINC_2480: ubiquinol-cytochrome c reductase iron-sulfur 'Rieske' subunit [K03890; EC 7.1.1.8]
- SLINC_2352: cytochrome b subunit [K03891; EC 7.1.1.8]
- SLINC_2479: cytochrome B subunit [K03891; EC 7.1.1.8]
- SLINC_2481: cytochrome C heme-binding subunit [K03889; EC 7.1.1.8]
- SLINC_2230: cytochrome oxidase assembly factor [K02257; EC 2.5.1.141]
- SLINC_2485: integral membrane protein [K27109; EC 7.1.1.9]
- SLINC_2482: cytochrome c oxidase subunit III [K02276; EC 7.1.1.9]
- SLINC_2005: cytochrome c oxidase subunit I [K02274; EC 7.1.1.9]
- SLINC_2486: cytochrome c oxidase subunit I [K02274; EC 7.1.1.9]
- SLINC_2487: cytochrome c oxidase subunit II [K02275; EC 7.1.1.9]
- SLINC_2227: cytochrome c oxidase subunit XV assembly protein [K02259; EC 1.17.99.9]
- SLINC_4216: cytochrome bd-I oxidase subunit I [K00425; EC 7.1.1.7]
- SLINC_4215: cytochrome oxidase subunit II [K00426; EC 7.1.1.7]
- SLINC_8341: putative secreted glycosyl hydrolase [K08738]
- SLINC_5762: ATP synthase subunit alpha [K02111; EC 7.1.2.2, 7.2.2.1]
- SLINC_5764: F0F1 ATP synthase subunit beta [K02112; EC 7.1.2.2, 7.2.2.1]
- SLINC_5763: hypothetical protein [K02115]
- SLINC_5761: F0F1 ATP synthase subunit delta [K02113]
- SLINC_5765: ATP synthase epsilon chain [K02114]
- SLINC_5758: ATP synthase A chain [K02108]
- SLINC_5760: H(+)-transporting ATP synthase [K02109]
- SLINC_5759: ATP synthase C chain [K02110]
- SLINC_4753: inorganic pyrophosphatase [K01507; EC 3.6.1.1]
- SLINC_3984: polyphosphate kinase [K00937; EC 2.7.4.1]
- SLINC_5655: hypothetical protein [K22468; EC 2.7.4.34]
- SLINC_7973: regulator [K22468; EC 2.7.4.34]

This pathway is Oxidative phosphorylation - Streptomyces lincolnensis.
KEGG pathway sls00190
Class: Metabolism > Energy metabolism

Modules complete in this genome:
- NADH:quinone oxidoreductase, prokaryotes (M00144)
- Succinate dehydrogenase, prokaryotes (M00149)
- Cytochrome bc1 complex respiratory unit (M00151)
- Cytochrome c oxidase, prokaryotes (M00155)
- F-type ATPase, prokaryotes and chloroplasts (M00157)
